One subsystem of EMBL GEMs Micavibrio aeruginosavorus ARL 13, a genome-scale metabolic model of Micavibrio aeruginosavorus ARL 13: 80 reactions and 10 genes.
The model file names no subsystems; reactions are grouped by the subsystem or pathway that their identifiers have in BiGG, VMH, KEGG or MetaCyc, so a group may be only a fragment of its pathway.

reaction | equation | compartment | EC | gene rule | PMID
2-Acyl-sn-glycero-3-phosphatidate (n-C12:0) transporter via facilitated diffusion (periplasm) | 2-dodecanoyl-sn-glycerol 3-phosphate [periplasm] -> 2-dodecanoyl-sn-glycerol 3-phosphate [cytosol] | several | - | - | -
2-Acyl-sn-glycero-3-phosphatidate (n-C14:0) transporter via facilitated diffusion (periplasm) | 2-tetradecanoyl-sn-glycerol 3-phosphate [periplasm] -> 2-tetradecanoyl-sn-glycerol 3-phosphate [cytosol] | several | - | - | -
2-Acyl-sn-glycero-3-phosphatidate (n-C14:1) transporter via facilitated diffusion (periplasm) | 2-tetradec-7-enoyl-sn-glycerol 3-phosphate [periplasm] -> 2-tetradec-7-enoyl-sn-glycerol 3-phosphate [cytosol] | several | - | - | -
2-Acyl-sn-glycero-3-phosphatidate (n-C16:0) transporter via facilitated diffusion (periplasm) | 2-hexadecanoyl-sn-glycerol 3-phosphate [periplasm] -> 2-hexadecanoyl-sn-glycerol 3-phosphate [cytosol] | several | - | - | -
2-Acyl-sn-glycero-3-phosphatidate (n-C16:1) transporter via facilitated diffusion (periplasm) | 2-hexadec-9-enoyl-sn-glycerol 3-phosphate [periplasm] -> 2-hexadec-9-enoyl-sn-glycerol 3-phosphate [cytosol] | several | - | - | -
2-Acyl-sn-glycero-3-phosphatidate (n-C18:0) transporter via facilitated diffusion (periplasm) | 2-octadecanoyl-sn-glycerol 3-phosphate [periplasm] -> 2-octadecanoyl-sn-glycerol 3-phosphate [cytosol] | several | - | - | -
2-Acyl-sn-glycero-3-phosphatidate (n-C18:1) transporter via facilitated diffusion (periplasm) | 2-octadec-11-enoyl-sn-glycerol 3-phosphate [periplasm] -> 2-octadec-11-enoyl-sn-glycerol 3-phosphate [cytosol] | several | - | - | -
2-Acyl-sn-glycero-3-phosphoethanolamine (n-C12:0) transporter via facilitated diffusion (periplasm) | 2-Acyl-sn-glycero-3-phosphoethanolamine (n-C12:0) [periplasm] -> 2-Acyl-sn-glycero-3-phosphoethanolamine (n-C12:0) [cytosol] | several | - | - | -
2-Acyl-sn-glycero-3-phosphoethanolamine (n-C14:0) transporter via facilitated diffusion (periplasm) | 2-Acyl-sn-glycero-3-phosphoethanolamine (n-C14:0) [periplasm] -> 2-Acyl-sn-glycero-3-phosphoethanolamine (n-C14:0) [cytosol] | several | - | - | -
2-Acyl-sn-glycero-3-phosphoethanolamine (n-C14:1) transporter via facilitated diffusion (periplasm) | 2-Acyl-sn-glycero-3-phosphoethanolamine (n-C14:1) [periplasm] -> 2-Acyl-sn-glycero-3-phosphoethanolamine (n-C14:1) [cytosol] | several | - | - | -
2-Acyl-sn-glycero-3-phosphoethanolamine (n-C16:0) transporter via facilitated diffusion (periplasm) | 2-Acyl-sn-glycero-3-phosphoethanolamine (n-C16:0) [periplasm] -> 2-Acyl-sn-glycero-3-phosphoethanolamine (n-C16:0) [cytosol] | several | - | - | -
2-Acyl-sn-glycero-3-phosphoethanolamine (n-C16:1) transporter via facilitated diffusion (periplasm) | 2-Acyl-sn-glycero-3-phosphoethanolamine (n-C16:1) [periplasm] -> 2-Acyl-sn-glycero-3-phosphoethanolamine (n-C16:1) [cytosol] | several | - | - | -
2-Acyl-sn-glycero-3-phosphoethanolamine (n-C18:0) transporter via facilitated diffusion (periplasm) | 2-Acyl-sn-glycero-3-phosphoethanolamine (n-C18:0) [periplasm] -> 2-Acyl-sn-glycero-3-phosphoethanolamine (n-C18:0) [cytosol] | several | - | - | -
2-Acyl-sn-glycero-3-phosphoethanolamine (n-C18:1) transporter via facilitated diffusion (periplasm) | 2-Acyl-sn-glycero-3-phosphoethanolamine (n-C18:1) [periplasm] -> 2-Acyl-sn-glycero-3-phosphoethanolamine (n-C18:1) [cytosol] | several | - | - | -
2-Acyl-sn-glycero-3-phosphoglycerol (n-C12:0) transporter via facilitated diffusion (periplasm) | 2-Acyl-sn-glycero-3-phosphoglycerol (n-C12:0) [periplasm] -> 2-Acyl-sn-glycero-3-phosphoglycerol (n-C12:0) [cytosol] | several | - | - | -
2-Acyl-sn-glycero-3-phosphoglycerol (n-C14:0) transporter via facilitated diffusion (periplasm) | 2-Acyl-sn-glycero-3-phosphoglycerol (n-C14:0) [periplasm] -> 2-Acyl-sn-glycero-3-phosphoglycerol (n-C14:0) [cytosol] | several | - | - | -
2-Acyl-sn-glycero-3-phosphoglycerol (n-C14:1) transporter via facilitated diffusion (periplasm) | 2-Acyl-sn-glycero-3-phosphoglycerol (n-C14:1) [periplasm] -> 2-Acyl-sn-glycero-3-phosphoglycerol (n-C14:1) [cytosol] | several | - | - | -
2-Acyl-sn-glycero-3-phosphoglycerol (n-C16:0) transporter via facilitated diffusion (periplasm) | 2-Acyl-sn-glycero-3-phosphoglycerol (n-C16:0) [periplasm] -> 2-Acyl-sn-glycero-3-phosphoglycerol (n-C16:0) [cytosol] | several | - | - | -
2-Acyl-sn-glycero-3-phosphoglycerol (n-C16:1) transporter via facilitated diffusion (periplasm) | 2-Acyl-sn-glycero-3-phosphoglycerol (n-C16:1) [periplasm] -> 2-Acyl-sn-glycero-3-phosphoglycerol (n-C16:1) [cytosol] | several | - | - | -
2-Acyl-sn-glycero-3-phosphoglycerol (n-C18:0) transporter via facilitated diffusion (periplasm) | 2-Acyl-sn-glycero-3-phosphoglycerol (n-C18:0) [periplasm] -> 2-Acyl-sn-glycero-3-phosphoglycerol (n-C18:0) [cytosol] | several | - | - | -
2-Acyl-sn-glycero-3-phosphoglycerol (n-C18:1) transporter via facilitated diffusion (periplasm) | 2-Acyl-sn-glycero-3-phosphoglycerol (n-C18:1) [periplasm] -> 2-Acyl-sn-glycero-3-phosphoglycerol (n-C18:1) [cytosol] | several | - | - | -
D Glycerate 2 phosphate phosphate antiporter periplasm | Phosphate [cytosol] + D-Glycerate 2-phosphate [periplasm] -> D-Glycerate 2-phosphate [cytosol] + Phosphate [periplasm] | several | - | - | -
3OXOADPt LPAREN pp RPAREN | H+ [periplasm] + 3-Oxoadipate [periplasm] <-> H+ [cytosol] + 3-Oxoadipate [cytosol] | several | - | - | -
3 Phospho D glycerate phosphate antiporter periplasm | Phosphate [cytosol] + 3-Phospho-D-glycerate [periplasm] -> 3-Phospho-D-glycerate [cytosol] + Phosphate [periplasm] | several | - | - | -
4 hydroxyphenylacetate transport in via proton symport periplasm | H+ [periplasm] + 4-Hydroxyphenylacetate [periplasm] -> H+ [cytosol] + 4-Hydroxyphenylacetate [cytosol] | several | - | - | -
4-hydroxy-L-threonine transport | H+ [periplasm] + 4-Hydroxy-L-threonine [periplasm] <-> 4-Hydroxy-L-threonine [cytosol] + H+ [cytosol] | several | - | - | -
Cisaconitate transport periplasm | Cis-Aconitate [periplasm] -> Cis-Aconitate [cytosol] | several | - | - | -
Na+/Acetate symport (periplasm) | Acetate [periplasm] + Sodium [periplasm] <-> Acetate [cytosol] + Sodium [cytosol] | several | - | WP_041794028.1 | -
Aminoimidazole riboside facilitated transport periplasm | Aminoimidazole-riboside [periplasm] <-> Aminoimidazole-riboside [cytosol] | several | - | - | -
Arsenite transporter via sodium antiport (periplasm) | Arsenite [cytosol] + Sodium [periplasm] -> Sodium [cytosol] + Arsenite [periplasm] | several | - | WP_014102178.1 | -
L-aspartate transport in via proton symport (periplasm) | L-Aspartate [periplasm] + H+ [periplasm] -> L-Aspartate [cytosol] + H+ [cytosol] | several | - | WP_014102064.1 | -
L-cysteine export via facilitated transport | L-Cysteine [cytosol] -> L-Cysteine [periplasm] | several | - | WP_014101995.1 | -
D-alanine transport in via proton symport (periplasm) | D-Alanine [periplasm] + H+ [periplasm] -> D-Alanine [cytosol] + H+ [cytosol] | several | - | - | -
D-arabinose transport via proton symport (periplasm) | H+ [periplasm] + D Arabinose [periplasm] -> H+ [cytosol] + D Arabinose [cytosol] | several | - | - | -
Deoxy D ribose transport via proton symport periplasm | H+ [periplasm] + Deoxyribose [periplasm] <-> H+ [cytosol] + Deoxyribose [cytosol] | several | - | - | -
1-deoxy-d-xyluose transport | H+ [periplasm] + 1-deoxy-D-xylulose [periplasm] -> 1-deoxy-D-xylulose [cytosol] + H+ [cytosol] | several | - | - | -
Formaldehyde transport via diffusion (periplasm) | Formaldehyde [periplasm] <-> Formaldehyde [cytosol] | several | - | none (spontaneous) | -
Iron (II) transport via ABC system (GTP) (periplasm) | GTP [cytosol] + H2O [cytosol] + Fe2+ [periplasm] -> Fe2+ [cytosol] + GDP [cytosol] + H+ [cytosol] + Phosphate [cytosol] | several | - | WP_014102822.1 | -
Iron (III) transport via ABC system (GTP) (periplasm) | GTP [cytosol] + H2O [cytosol] + Fe3+ [periplasm] -> Fe3+ [cytosol] + GDP [cytosol] + H+ [cytosol] + Phosphate [cytosol] | several | - | WP_014102822.1 | -
Formamide transport | Formamide [cytosol] <-> Formamide [periplasm] | several | - | - | -
L-glutamate transport via proton symport, reversible (periplasm) | L-Glutamate [periplasm] + H+ [periplasm] <-> L-Glutamate [cytosol] + H+ [cytosol] | several | - | WP_014102064.1 | -
Glycolate transport via sodium symport (periplasm) | Glycolate [periplasm] + Sodium [periplasm] -> Glycolate [cytosol] + Sodium [cytosol] | several | - | WP_041794028.1 | -
H2O transport via diffusion (periplasm) | H2O [periplasm] <-> H2O [cytosol] | several | - | none (spontaneous) | -
ICITt kt | H+ [periplasm] + Isocitrate [periplasm] <-> H+ [cytosol] + Isocitrate [cytosol] | several | - | - | -
KDO(2)-lipid IV A transport via ABC system (periplasm) | ATP [cytosol] + H2O [cytosol] + KDO(2)-lipid IV(A) [cytosol] -> ADP [cytosol] + H+ [cytosol] + Phosphate [cytosol] + KDO(2)-lipid IV(A) [periplasm] | several | - | WP_014101689.1 or WP_014102686.1 or WP_014103129.1 | -
Oxaloacetate transport via proton symport 2 H  periplasm | 2 H+ [periplasm] + Oxaloacetate [periplasm] -> 2 H+ [cytosol] + Oxaloacetate [cytosol] | several | - | - | -
Phosphatidate transport via ABC system (n-C12:0, periplasm) | ATP [cytosol] + H2O [cytosol] + 1,2-didodecanoyl-sn-glycerol 3-phosphate [cytosol] -> ADP [cytosol] + H+ [cytosol] + Phosphate [cytosol] + 1,2-didodecanoyl-sn-glycerol 3-phosphate [periplasm] | several | - | WP_014101689.1 or WP_014102686.1 or WP_014103129.1 | -
Phosphatidate transport via ABC system (n-C14:0, periplasm) | ATP [cytosol] + H2O [cytosol] + 1,2-ditetradecanoyl-sn-glycerol 3-phosphate [cytosol] -> ADP [cytosol] + H+ [cytosol] + Phosphate [cytosol] + 1,2-ditetradecanoyl-sn-glycerol 3-phosphate [periplasm] | several | - | WP_014101689.1 or WP_014102686.1 or WP_014103129.1 | -
Phosphatidate transport via ABC system (n-C14:1, periplasm) | ATP [cytosol] + H2O [cytosol] + 1,2-ditetradec-7-enoyl-sn-glycerol 3-phosphate [cytosol] -> ADP [cytosol] + H+ [cytosol] + Phosphate [cytosol] + 1,2-ditetradec-7-enoyl-sn-glycerol 3-phosphate [periplasm] | several | - | WP_014101689.1 or WP_014102686.1 or WP_014103129.1 | -
Phosphatidate transport via ABC system (n-C16:0, periplasm) | ATP [cytosol] + H2O [cytosol] + 1,2-dihexadecanoyl-sn-glycerol 3-phosphate [cytosol] -> ADP [cytosol] + H+ [cytosol] + Phosphate [cytosol] + 1,2-dihexadecanoyl-sn-glycerol 3-phosphate [periplasm] | several | - | WP_014101689.1 or WP_014102686.1 or WP_014103129.1 | -
Phosphatidate transport via ABC system (n-C16:1, periplasm) | ATP [cytosol] + H2O [cytosol] + 1,2-dihexadec-9-enoyl-sn-glycerol 3-phosphate [cytosol] -> ADP [cytosol] + H+ [cytosol] + Phosphate [cytosol] + 1,2-dihexadec-9-enoyl-sn-glycerol 3-phosphate [periplasm] | several | - | WP_014101689.1 or WP_014102686.1 or WP_014103129.1 | -
Phosphatidate transport via ABC system (n-C18:0, periplasm) | ATP [cytosol] + H2O [cytosol] + 1,2-dioctadecanoyl-sn-glycerol 3-phosphate [cytosol] -> ADP [cytosol] + H+ [cytosol] + Phosphate [cytosol] + 1,2-dioctadecanoyl-sn-glycerol 3-phosphate [periplasm] | several | - | WP_014101689.1 or WP_014102686.1 or WP_014103129.1 | -
Phosphatidate transport via ABC system (n-C18:1, periplasm) | ATP [cytosol] + H2O [cytosol] + 1,2-dioctadec-11-enoyl-sn-glycerol 3-phosphate [cytosol] -> ADP [cytosol] + H+ [cytosol] + Phosphate [cytosol] + 1,2-dioctadec-11-enoyl-sn-glycerol 3-phosphate [periplasm] | several | - | WP_014101689.1 or WP_014102686.1 or WP_014103129.1 | -
Phenylacetic acid transport via sodium symport MSF | Sodium [periplasm] + Phenylacetic acid [periplasm] <-> Sodium [cytosol] + Phenylacetic acid [cytosol] | several | - | WP_041794028.1 | -
Phosphatidylethanolamine transport via ABC system (n-C12:0, periplasm) | ATP [cytosol] + H2O [cytosol] + Phosphatidylethanolamine (didodecanoyl, n-C12:0) [cytosol] -> ADP [cytosol] + H+ [cytosol] + Phosphate [cytosol] + Phosphatidylethanolamine (didodecanoyl, n-C12:0) [periplasm] | several | - | WP_014101680.1 or WP_014101689.1 or WP_014102686.1 or WP_014103129.1 | -
Phosphatidylethanolamine transport via ABC system (n-C14:0, periplasm) | ATP [cytosol] + H2O [cytosol] + Phosphatidylethanolamine (ditetradecanoyl, n-C14:0) [cytosol] -> ADP [cytosol] + H+ [cytosol] + Phosphate [cytosol] + Phosphatidylethanolamine (ditetradecanoyl, n-C14:0) [periplasm] | several | - | WP_014101689.1 or WP_014102686.1 or WP_014103129.1 | -
Phosphatidylethanolamine transport via ABC system (n-C14:1, periplasm) | ATP [cytosol] + H2O [cytosol] + Phosphatidylethanolamine (ditetradec-7-enoyl, n-C14:1) [cytosol] -> ADP [cytosol] + H+ [cytosol] + Phosphate [cytosol] + Phosphatidylethanolamine (ditetradec-7-enoyl, n-C14:1) [periplasm] | several | - | WP_014101689.1 or WP_014102686.1 or WP_014103129.1 | -
Phosphatidylethanolamine transport via ABC system (n-C16:0, periplasm) | ATP [cytosol] + H2O [cytosol] + Phosphatidylethanolamine (dihexadecanoyl, n-C16:0) [cytosol] -> ADP [cytosol] + H+ [cytosol] + Phosphate [cytosol] + Phosphatidylethanolamine (dihexadecanoyl, n-C16:0) [periplasm] | several | - | WP_014101680.1 or WP_014101689.1 or WP_014102686.1 or WP_014103129.1 | -
Phosphatidylethanolamine transport via ABC system (n-C16:1, periplasm) | ATP [cytosol] + H2O [cytosol] + Phosphatidylethanolamine (dihexadec-9enoyl, n-C16:1) [cytosol] -> ADP [cytosol] + H+ [cytosol] + Phosphate [cytosol] + Phosphatidylethanolamine (dihexadec-9enoyl, n-C16:1) [periplasm] | several | - | WP_014101680.1 or WP_014101689.1 or WP_014102686.1 or WP_014103129.1 | -
Phosphatidylethanolamine transport via ABC system (n-C18:0, periplasm) | ATP [cytosol] + H2O [cytosol] + Phosphatidylethanolamine (dioctadecanoyl, n-C18:0) [cytosol] -> ADP [cytosol] + H+ [cytosol] + Phosphate [cytosol] + Phosphatidylethanolamine (dioctadecanoyl, n-C18:0) [periplasm] | several | - | WP_014101680.1 or WP_014101689.1 or WP_014102686.1 or WP_014103129.1 | -
Phosphatidylethanolamine transport via ABC system (n-C18:1, periplasm) | ATP [cytosol] + H2O [cytosol] + Phosphatidylethanolamine (dioctadec-11-enoyl, n-C18:1) [cytosol] -> ADP [cytosol] + H+ [cytosol] + Phosphate [cytosol] + Phosphatidylethanolamine (dioctadec-11-enoyl, n-C18:1) [periplasm] | several | - | WP_014101680.1 or WP_014101689.1 or WP_014102686.1 or WP_014103129.1 | -
Phosphatidylglycerol transport via ABC system (n-C12:0, periplasm) | ATP [cytosol] + H2O [cytosol] + Phosphatidylglycerol (didodecanoyl, n-C12:0) [cytosol] -> ADP [cytosol] + H+ [cytosol] + Phosphate [cytosol] + Phosphatidylglycerol (didodecanoyl, n-C12:0) [periplasm] | several | - | WP_014101689.1 or WP_014102686.1 or WP_014103129.1 | -
Phosphatidylglycerol transport via ABC system (n-C14:0, periplasm) | ATP [cytosol] + H2O [cytosol] + Phosphatidylglycerol (ditetradecanoyl, n-C14:0) [cytosol] -> ADP [cytosol] + H+ [cytosol] + Phosphate [cytosol] + Phosphatidylglycerol (ditetradecanoyl, n-C14:0) [periplasm] | several | - | WP_014101689.1 or WP_014102686.1 or WP_014103129.1 | -
Phosphatidylglycerol transport via ABC system (n-C14:1, periplasm) | ATP [cytosol] + H2O [cytosol] + Phosphatidylglycerol (ditetradec-7-enoyl, n-C14:1) [cytosol] -> ADP [cytosol] + H+ [cytosol] + Phosphate [cytosol] + Phosphatidylglycerol (ditetradec-7-enoyl, n-C14:1) [periplasm] | several | - | WP_014101689.1 or WP_014102686.1 or WP_014103129.1 | -
Phosphatidylglycerol transport via ABC system (n-C16:0, periplasm) | ATP [cytosol] + H2O [cytosol] + Phosphatidylglycerol (dihexadecanoyl, n-C16:0) [cytosol] -> ADP [cytosol] + H+ [cytosol] + Phosphate [cytosol] + Phosphatidylglycerol (dihexadecanoyl, n-C16:0) [periplasm] | several | - | WP_014101689.1 or WP_014102686.1 or WP_014103129.1 | -
Phosphatidylglycerol transport via ABC system (n-C16:1, periplasm) | ATP [cytosol] + H2O [cytosol] + Phosphatidylglycerol (dihexadec-9-enoyl, n-C16:1) [cytosol] -> ADP [cytosol] + H+ [cytosol] + Phosphate [cytosol] + Phosphatidylglycerol (dihexadec-9-enoyl, n-C16:1) [periplasm] | several | - | WP_014101689.1 or WP_014102686.1 or WP_014103129.1 | -
Phosphatidylglycerol transport via ABC system (n-C18:0, periplasm) | ATP [cytosol] + H2O [cytosol] + Phosphatidylglycerol (dioctadecanoyl, n-C18:0) [cytosol] -> ADP [cytosol] + H+ [cytosol] + Phosphate [cytosol] + Phosphatidylglycerol (dioctadecanoyl, n-C18:0) [periplasm] | several | - | WP_014101689.1 or WP_014102686.1 or WP_014103129.1 | -
Phosphatidylglycerol transport via ABC system (n-C18:1, periplasm) | ATP [cytosol] + H2O [cytosol] + Phosphatidylglycerol (dioctadec-11-enoyl, n-C18:1) [cytosol] -> ADP [cytosol] + H+ [cytosol] + Phosphate [cytosol] + Phosphatidylglycerol (dioctadec-11-enoyl, n-C18:1) [periplasm] | several | - | WP_014101689.1 or WP_014102686.1 or WP_014103129.1 | -
Phosphatidylglycerophosphate transport via ABC system (n-C12:0, periplasm) | ATP [cytosol] + H2O [cytosol] + Phosphatidylglycerophosphate (didodecanoyl, n-C12:0) [cytosol] -> ADP [cytosol] + H+ [cytosol] + Phosphate [cytosol] + Phosphatidylglycerophosphate (didodecanoyl, n-C12:0) [periplasm] | several | - | WP_014101680.1 or WP_014101689.1 or WP_014102686.1 or WP_014103129.1 | -
Phosphatidylglycerophosphate transport via ABC system (n-C14:0, periplasm) | ATP [cytosol] + H2O [cytosol] + Phosphatidylglycerophosphate (ditetradecanoyl, n-C14:0) [cytosol] -> ADP [cytosol] + H+ [cytosol] + Phosphate [cytosol] + Phosphatidylglycerophosphate (ditetradecanoyl, n-C14:0) [periplasm] | several | - | WP_014101689.1 or WP_014102686.1 or WP_014103129.1 | -
Phosphatidylglycerophosphate transport via ABC system (n-C14:1, periplasm) | ATP [cytosol] + H2O [cytosol] + Phosphatidylglycerophosphate (ditetradec-7-enoyl, n-C14:1) [cytosol] -> ADP [cytosol] + H+ [cytosol] + Phosphate [cytosol] + Phosphatidylglycerophosphate (ditetradec-7-enoyl, n-C14:1) [periplasm] | several | - | WP_014101689.1 or WP_014102686.1 or WP_014103129.1 | -
Phosphatidylglycerophosphate transport via ABC system (n-C16:0, periplasm) | ATP [cytosol] + H2O [cytosol] + Phosphatidylglycerophosphate (dihexadecanoyl, n-C16:0) [cytosol] -> ADP [cytosol] + H+ [cytosol] + Phosphate [cytosol] + Phosphatidylglycerophosphate (dihexadecanoyl, n-C16:0) [periplasm] | several | - | WP_014101680.1 or WP_014101689.1 or WP_014102686.1 or WP_014103129.1 | -
Phosphatidylglycerophosphate transport via ABC system (n-C16:1, periplasm) | ATP [cytosol] + H2O [cytosol] + Phosphatidylglycerophosphate (dihexadec-9-enoyl, n-C16:1) [cytosol] -> ADP [cytosol] + H+ [cytosol] + Phosphate [cytosol] + Phosphatidylglycerophosphate (dihexadec-9-enoyl, n-C16:1) [periplasm] | several | - | WP_014101680.1 or WP_014101689.1 or WP_014102686.1 or WP_014103129.1 | -
Phosphatidylglycerophosphate transport via ABC system (n-C18:0, periplasm) | ATP [cytosol] + H2O [cytosol] + Phosphatidylglycerophosphate (dioctadecanoyl, n-C18:0) [cytosol] -> ADP [cytosol] + H+ [cytosol] + Phosphate [cytosol] + Phosphatidylglycerophosphate (dioctadecanoyl, n-C18:0) [periplasm] | several | - | WP_014101680.1 or WP_014101689.1 or WP_014102686.1 or WP_014103129.1 | -
Phosphatidylglycerophosphate transport via ABC system (n-C18:1, periplasm) | ATP [cytosol] + H2O [cytosol] + Phosphatidylglycerophosphate (dioctadec-11-enoyl, n-C18:1) [cytosol] -> ADP [cytosol] + H+ [cytosol] + Phosphate [cytosol] + Phosphatidylglycerophosphate (dioctadec-11-enoyl, n-C18:1) [periplasm] | several | - | WP_014101680.1 or WP_014101689.1 or WP_014102686.1 or WP_014103129.1 | -
Inorganic diphosphatase (one proton translocation) (periplasm) | H2O [cytosol] + Diphosphate [cytosol] -> 2 Phosphate [cytosol] + H+ [periplasm] | several | 3.6.1.1 | WP_014102546.1 | -
L-Prolinylglycine (Pro-Gly) transport via ABC system (periplasm) | ATP [cytosol] + H2O [cytosol] + L-Prolinylglycine [periplasm] -> ADP [cytosol] + H+ [cytosol] + Phosphate [cytosol] + L-Prolinylglycine [cytosol] | several | - | - | -
Salmochelin S4 transport via ABC system periplasm | ATP [cytosol] + H2O [cytosol] + Salmochelin-S4 [cytosol] -> ADP [cytosol] + H+ [cytosol] + Phosphate [cytosol] + Salmochelin-S4 [periplasm] | several | - | WP_014101689.1 | -
Arsenate reversible transport via symport (periplasm) | H+ [periplasm] + Arsenate [periplasm] <-> Arsenate [cytosol] + H+ [cytosol] | several | - | - | -
Arsenate transporter via sodium antiport (periplasm) | Arsenate [cytosol] + Sodium [periplasm] -> Sodium [cytosol] + Arsenate [periplasm] | several | - | WP_014102178.1 | -

Subsystem: Transport, Inner Membrane